One subsystem of AGORA2 Bacillus cereus Rock1 3, a genome-scale metabolic model of Bacillus cereus Rock1 3, version 2.01: 3 reactions and 2 genes.

1. S-Adenosyl-L-methionine: Avermectin B2b aglycone methyltransferase
   Avermectin B2b aglycone + S-Adenosyl-L-methionine <-> S-Adenosyl-L-homocysteine + Avermectin A2b aglycone + H+  (cytosol)
   Genes: I0K03_RS05955 [WP_000428841.1] or BCERE0017_RS05360

2. S-Adenosyl-L-methionine: Avermectin B1a aglycone methyltransferase
   Avermectin B1a aglycone + S-Adenosyl-L-methionine <-> S-Adenosyl-L-homocysteine + Avermectin A1a aglycone + H+  (cytosol)
   Genes: I0K03_RS05955 [WP_000428841.1] or BCERE0017_RS05360

3. S-Adenosyl-L-methionine:  Avermectin B1b aglycone methyltransferase
   Avermectin B1b aglycone + S-Adenosyl-L-methionine <-> S-Adenosyl-L-homocysteine + Avermectin A1b aglycone + H+  (cytosol)
   Genes: I0K03_RS05955 [WP_000428841.1] or BCERE0017_RS05360

Genes: I0K03_RS05955, BCERE0017_RS05360

Subsystem: Biosynthesis of 12-, 14- and 16-membered macrolides